L-proline degradation into L-glutamate in Flavobacterium amnicola

Class: Amino-acid degradation. Proteins placed by automatic annotation (unreviewed entries).

Sub-pathway: L-glutamate from L-proline
Step 2 of 2: L-glutamate gamma-semialdehyde dehydrogenase (EC 1.2.1.88). Genes: pruA (EQG63_02445, A0A4Q1K602)
  L-glutamate 5-semialdehyde + NAD(+) + H2O = L-glutamate + NADH + 2 H(+) [RHEA:30235]
